Organism: Spirodela polyrhiza
Source: MapMan bin assignment (PLAZA 5.0)

Genes assigned to this bin (5):
Spipo30G0000600 Spipo5G0047400 Spipo21G0042300 Spipo5G0047300 Spipo13G0036000

MapMan bin: Nutrient uptake > metal homeostasis > reduction-based strategy uptake > metal ion-chelate reductase (FRO)
Identifier: 25.4.1.1
Parent bin: Nutrient uptake > metal homeostasis > reduction-based strategy uptake
